Chloroflexus aggregans DSM 9485

Carbohydrate-active enzymes of this genome, by CAZy family (locus or protein name [GenBank protein]).
Taxonomy ID: 326427
Lineage: cellular organisms; Bacteria; Bacillati; Chloroflexota; Chloroflexia; Chloroflexales; Chloroflexineae; Chloroflexaceae; Chloroflexus; Chloroflexus aggregans
Glycoside Hydrolases (GH) in 46 proteins; GlycosylTransferases (GT) in 101 proteins; Carbohydrate Esterases (CE) in 4 proteins; Carbohydrate-Binding Modules (CBM) in 9 proteins

GH1
  Cagg_2781 [ACL25644.1]
GH2
  Cagg_0255 [ACL23203.1]
GH3
  Cagg_1689 [ACL24590.1]
  Cagg_0078 [ACL23031.1]
  Cagg_1691 [ACL24592.1]
GH5
  Cagg_2378 [ACL25252.1]
GH9+CBM3+CBM2
  Cagg_3435 [ACL26277.1]
GH13
  Cagg_3205 [ACL26063.1]
  Cagg_2089 [ACL24976.1]
  Cagg_1307 [ACL24215.1]
  Cagg_2090 [ACL24977.1]
  Cagg_2094 [ACL24981.1]
  Cagg_3180 [ACL26038.1]
  Cagg_1076 [ACL23990.1]
GH15
  Cagg_3494 [ACL26333.1]
GH16
  Cagg_1690 [ACL24591.1]
GH18
  Cagg_1392 [ACL24299.1]
GH23
  Cagg_1707 [ACL24608.1]
GH31
  Cagg_0259 [ACL23207.1]
  Cagg_3324 [ACL26172.1]
GH32
  Cagg_3719 [ACL26555.1]
GH35
  Cagg_0258 [ACL23206.1]
  Cagg_0079 [ACL23032.1]
GH39
  Cagg_2394 [ACL25267.1]
  Cagg_0408 [ACL23353.1]
  Cagg_0717 [ACL23641.1]
  Cagg_2001 [ACL24889.1]
  Cagg_2393 [ACL25266.1]
  Cagg_3040 [ACL25898.1]
  Cagg_2114 [ACL25000.1]
  Cagg_3256 [ACL26114.1]
GH51
  Cagg_2071 [ACL24959.1]
GH57
  Cagg_2093 [ACL24980.1]
  Cagg_0114 [ACL23066.1]
GH65
  Cagg_2264 [ACL25144.1]
GH77
  Cagg_0433 [ACL23378.1]
  Cagg_0906 [ACL23824.1]
GH78
  Cagg_0532 [ACL23471.1]
GH94
  Cagg_0091 [ACL23044.1]
GH114
  Cagg_1078 [ACL23992.1]
GT1
  Cagg_3043 [ACL25901.1]
GT2
  Cagg_0818 [ACL23741.1]
  Cagg_0801 [ACL23725.1]
  Cagg_1552 [ACL24454.1]
  Cagg_2451 [ACL25324.1]
  Cagg_3706 [ACL26542.1]
  Cagg_0674 [ACL23609.1]
  Cagg_0162 [ACL23113.1]
  Cagg_0256 [ACL23204.1]
  Cagg_0798 [ACL23722.1]
  Cagg_0825 [ACL23748.1]
  Cagg_0867 [ACL23786.1]
  Cagg_1541 [ACL24443.1]
  Cagg_1638 [ACL24539.1]
  Cagg_1781 [ACL24681.1]
  Cagg_1795 [ACL24694.1]
  Cagg_1828 [ACL24725.1]
  Cagg_1895 [ACL24790.1]
  Cagg_1961 [ACL24856.1]
  Cagg_1976 [ACL24868.1]
  Cagg_2063 [ACL24951.1]
  Cagg_2079 [ACL24967.1]
  Cagg_2374 [ACL25248.1]
  Cagg_2620 [ACL25489.1]
  Cagg_2759 [ACL25622.1]
  Cagg_3095 [ACL25953.1]
  Cagg_3136 [ACL25994.1]
  Cagg_3137 [ACL25995.1]
  Cagg_3592 [ACL26430.1]
  Cagg_1538 [ACL24440.1]
  Cagg_1547 [ACL24449.1]
  Cagg_2207 [ACL25090.1]
  Cagg_2305 [ACL25184.1]
  Cagg_2369 [ACL25246.1]
GT4
  Cagg_1380 [ACL24287.1]
  Cagg_1960 [ACL24855.1]
  Cagg_3800 [ACL26636.1]
  Cagg_0106 [ACL23058.1]
  Cagg_0139 [ACL23090.1]
  Cagg_0417 [ACL23362.1]
  Cagg_0428 [ACL23373.1]
  Cagg_0797 [ACL23721.1]
  Cagg_0799 [ACL23723.1]
  Cagg_0800 [ACL23724.1]
  Cagg_0823 [ACL23746.1]
  Cagg_0824 [ACL23747.1]
  Cagg_0880 [ACL23799.1]
  Cagg_0966 [ACL23884.1]
  Cagg_1171 [ACL24080.1]
  Cagg_1177 [ACL24086.1]
  Cagg_1238 [ACL24146.1]
  Cagg_1401 [ACL24308.1]
  Cagg_1537 [ACL24439.1]
  Cagg_1546 [ACL24448.1]
  Cagg_1579 [ACL24481.1]
  Cagg_1652 [ACL24553.1]
  Cagg_1696 [ACL24597.1]
  Cagg_1964 [ACL24858.1]
  Cagg_2011 [ACL24899.1]
  Cagg_2161 [ACL25044.1]
  Cagg_2212 [ACL25095.1]
  Cagg_2445 [ACL25318.1]
  Cagg_2454 [ACL25327.1]
  Cagg_2468 [ACL25340.1]
  Cagg_2495 [ACL25366.1]
  Cagg_2571 [ACL25440.1]
  Cagg_2638 [ACL25507.1]
  Cagg_2865 [ACL25727.1]
  Cagg_2959 [ACL25819.1]
  Cagg_0066 [ACL23019.1]
  Cagg_0334 [ACL23280.1]
  Cagg_0795 [ACL23719.1]
  Cagg_0879 [ACL23798.1]
  Cagg_1534 [ACL24436.1]
  Cagg_1785 [ACL24685.1]
  Cagg_1970 [ACL24864.1]
  Cagg_2080 [ACL24968.1]
  Cagg_2081 [ACL24969.1]
  Cagg_2329 [ACL25208.1]
  Cagg_2376 [ACL25250.1]
  Cagg_2514 [ACL25385.1]
  Cagg_2570 [ACL25439.1]
  Cagg_2764 [ACL25627.1]
  Cagg_2826 [ACL25688.1]
  Cagg_3369 [ACL26213.1]
GT4+GT4
  Cagg_2760 [ACL25623.1]
GT9
  Cagg_1824 [ACL24721.1]
GT26
  Cagg_2069 [ACL24957.1]
  Cagg_3031 [ACL25891.1]
  Cagg_1988 [ACL24876.1]
GT28
  Cagg_3363 [ACL26207.1]
  Cagg_3364 [ACL26208.1]
  Cagg_2852 [ACL25714.1]
GT35
  Cagg_2872 [ACL25734.1]
GT51
  Cagg_1324 [ACL24231.1]
  Cagg_1421 [ACL24328.1]
GT119
  Cagg_2851 [ACL25713.1]
  Cagg_2816 [ACL25678.1]
  Cagg_0044 [ACL22997.1]
GT121
  Cagg_0142 [ACL23093.1]
GTnc
  Cagg_1981 [ACL24872.1]
CE4
  Cagg_1551 [ACL24453.1]
CE14
  Cagg_1295 [ACL24203.1]
  Cagg_2948 [ACL25808.1]
  Cagg_1337 [ACL24244.1]
CBM34+GH13
  Cagg_2274 [ACL25154.1]
CBM48+GH13
  Cagg_2092 [ACL24979.1]
  Cagg_3752 [ACL26588.1]
  Cagg_2488 [ACL25360.1]
CBM48+GH13+GH13
  Cagg_2712 [ACL25580.1]
CBMnc
  Cagg_1666 [ACL24567.1]
CBMnc+GH13
  Cagg_2091 [ACL24978.1]